Tricarboxylic acid cycle in Tindallia magadiensis

Class: Carbohydrate metabolism. Proteins placed by automatic annotation (unreviewed entries).

Sub-pathway: succinate from succinyl-CoA (ligase route)
Step 1 of 1: succinate--CoA ligase (ADP-forming) (EC 6.2.1.5); succinate--CoA ligase (GDP-forming) (EC 6.2.1.4). Genes: sucD (SAMN05192551_103182, A0A1I3D7E9), sucC (SAMN05192551_103181, A0A1I3D7F3)
  succinate + ATP + CoA = succinyl-CoA + ADP + phosphate [RHEA:17661]
  GTP + succinate + CoA = succinyl-CoA + GDP + phosphate [RHEA:22120]

Not placed at a step:
Other members. Genes: SAMN05192551_105197 (A0A1I3EVP0)
